Glutathione metabolism in Mangrovimicrobium sediminis

Class: Sulfur metabolism. Proteins placed by automatic annotation (unreviewed entries).

Member: glutathione gamma-glutamate hydrolase (EC 3.4.19.13); gamma-glutamyltransferase (EC 2.3.2.2). Genes: ggt (E4634_02790, A0A4Z0M8Z9)
  an S-substituted glutathione + H2O = an S-substituted L-cysteinylglycine + L-glutamate [RHEA:59468]
  an N-terminal (5-L-glutamyl)-[peptide] + an alpha-amino acid = 5-L-glutamyl amino acid + an N-terminal L-alpha-aminoacyl-[peptide] [RHEA:23904]
  glutathione + H2O = L-cysteinylglycine + L-glutamate [RHEA:28807]
Member: glutathione gamma-glutamate hydrolase (EC 3.4.19.13); gamma-glutamyltransferase (EC 2.3.2.2). Genes: ggt (E4634_02430, A0A4Z0M8Y8)
  an S-substituted glutathione + H2O = an S-substituted L-cysteinylglycine + L-glutamate [RHEA:59468]
  glutathione + H2O = L-cysteinylglycine + L-glutamate [RHEA:28807]
  an N-terminal (5-L-glutamyl)-[peptide] + an alpha-amino acid = 5-L-glutamyl amino acid + an N-terminal L-alpha-aminoacyl-[peptide] [RHEA:23904]
